phaeogem Ectocarpus subulatus: Reactions with no subsystem (part 12 of 14)
Organism: Ectocarpus subulatus
1154 reactions and 6281 genes.

952. RXN-20618
   3 S-adenosyl-L-methionine + a [histone H3]-L-lysine-27 -> 3 H+ + 3 S-adenosyl-L-homocysteine + a [histone H3] N6,N6,N6-trimethyl-L-lysine-27  (cytosol)
   Genes: (EsuBft382_7) or (EsuBft510_5) or (EsuBft519_6) or (EsuBft717_12) or (EsuBft382_6) or (EsuBft798_2) or (EsuBft280_24) or (EsuBft80_27) or (EsuBft517_6) or (EsuBft268_11) or (EsuBft168_14 and EsuBft32_58) or (EsuBft1207_3) or (EsuBft151_14) or (EsuBft32_58) or (EsuBft1074_9) or (EsuBft45_8) or (EsuBft218_5) or (EsuBft522_2) or (EsuBft600_7) or (EsuBft88_50) or (EsuBft240_2 and EsuBft150_7 and EsuBft1436_8) or (EsuBft75_28) or (EsuBft319_15 and EsuBft319_14) or (EsuBft1238_4) or (EsuBft382_5) or (EsuBft101_14) or (EsuBft205_22) or (EsuBft793_7) or (EsuBft321_10) or (EsuBft431_19 and EsuBft431_22) or (EsuBft716_3 and EsuBft60_19 and EsuBft5033_2 and EsuBft1799_6 and EsuBft773_8 and EsuBft218_16 and EsuBft1025_7 and EsuBft1144_2 and EsuBft326_5 and EsuBft280_8 and EsuBft3836_3 and EsuBft523_3 and EsuBft6333_2 and EsuBft1369_2 and EsuBft389_2 and EsuBft379_17 and EsuBft2605_2 and EsuBft851_2 and EsuBft350_3 and EsuBft3958_2 and EsuBft320_6 and EsuBft1451_7 and EsuBft635_13 and EsuBft44_6 and EsuBft707_5 and EsuBft1360_6 and EsuBft2367_4 and EsuBft1240_2) or (EsuBft3063_2) or (EsuBft2007_5) or (EsuBft431_7) or (EsuBft867_10 and EsuBft150_3 and EsuBft867_9) or (EsuBft1028_2) or (EsuBft225_8) or (EsuBft168_14) or (EsuBft431_22) or (EsuBft1028_5) or (EsuBft1220_13 and EsuBft1394_8 and EsuBft144_14 and EsuBft218_18) or (EsuBft711_2 and EsuBft1579_6 and EsuBft2578_4) or (EsuBft88_22 and EsuBft88_21) or (EsuBft1068_3) or (EsuBft867_9) or (EsuBft150_4) or (EsuBft265_2 and EsuBft415_25 and EsuBft198_3) or (EsuBft41_3) or (EsuBft131_7) or (EsuBft1341_2 and EsuBft1341_3) or (EsuBft357_15) or (EsuBft73_5) or (EsuBft1695_5) or (EsuBft168_15) or (EsuBft1422_3 and EsuBft1642_7 and EsuBft804_2 and EsuBft2752_3 and EsuBft179_18 and EsuBft2409_2 and EsuBft265_3 and EsuBft237_19 and EsuBft5529_2 and EsuBft375_8 and EsuBft218_10 and EsuBft889_13 and EsuBft4351_2 and EsuBft4275_2 and EsuBft1958_7 and EsuBft996_9 and EsuBft803_12 and EsuBft1026_8 and EsuBft3630_3 and EsuBft3392_4 and EsuBft671_7 and EsuBft1297_13 and EsuBft1702_3 and EsuBft2290_3 and EsuBft2264_4 and EsuBft2378_3 and EsuBft533_3 and EsuBft3021_2 and EsuBft2182_3 and EsuBft657_10 and EsuBft4113_3 and EsuBft265_15 and EsuBft3723_2 and EsuBft326_7) or (EsuBft202_2) or (EsuBft59_30) or (EsuBft867_10) or (EsuBft319_14) or (EsuBft150_3) or (EsuBft178_18 and EsuBft1863_5 and EsuBft2261_2 and EsuBft162_7 and EsuBft1249_14 and EsuBft904_9 and EsuBft961_8 and EsuBft552_8) or (EsuBft32_57) or (EsuBft455_7) or (EsuBft608_5) or (EsuBft654_17 and EsuBft402_15 and EsuBft57_17 and EsuBft334_4 and EsuBft1159_3 and EsuBft353_6 and EsuBft470_5 and EsuBft1359_3 and EsuBft2761_2 and EsuBft4194_2) or (EsuBft1340_5 and EsuBft2223_6) or (EsuBft3475_4 and EsuBft1579_7 and EsuBft5661_2 and EsuBft1028_9 and EsuBft1048_6 and EsuBft1960_3 and EsuBft507_10 and EsuBft1869_5 and EsuBft1674_5 and EsuBft2625_3 and EsuBft3790_3 and EsuBft791_18 and EsuBft4930_2 and EsuBft813_11 and EsuBft1998_5 and EsuBft123_25 and EsuBft913_2 and EsuBft1787_4 and EsuBft3301_2 and EsuBft99_22 and EsuBft1248_8 and EsuBft751_7 and EsuBft2578_5 and EsuBft838_8 and EsuBft2569_3 and EsuBft120_17 and EsuBft2912_4 and EsuBft2956_2 and EsuBft152_13 and EsuBft135_5) or (EsuBft867_5) or (EsuBft431_19 and EsuBft431_22 and EsuBft431_7) or (EsuBft510_6) or (EsuBft1389_5) or (EsuBft567_4) or (EsuBft1911_3) or (EsuBft2172_5 and EsuBft504_3 and EsuBft749_7 and EsuBft1223_2 and EsuBft2127_7 and EsuBft371_6) or (EsuBft319_15) or (EsuBft431_19) or (EsuBft88_21) or (EsuBft150_18) or (EsuBft1248_6) or (EsuBft5937_2 and EsuBft455_14) or (EsuBft2016_3) or (EsuBft1689_2 and EsuBft1243_5 and EsuBft2127_3) or (EsuBft2689_4 and EsuBft406_2) or (EsuBft150_3 and EsuBft867_9) or (EsuBft79_14) or (EsuBft102_19) or (EsuBft131_10) or (EsuBft857_5 and EsuBft857_6) or (EsuBft110_24) or (EsuBft813_2) or (EsuBft1436_2) or (EsuBft178_19) or (EsuBft591_2) or (EsuBft1028_4) or (EsuBft1188_4) or (EsuBft149_4) or (EsuBft1160_6) or (EsuBft1683_2) or (EsuBft435_13) or (EsuBft1858_2) or (EsuBft2648_4) or (EsuBft281_8) or (EsuBft445_4) or (EsuBft150_16) or (EsuBft1683_4) or (EsuBft370_9) or (EsuBft1248_2) or (EsuBft1125_9) or (EsuBft613_3) or (EsuBft401_12) or (EsuBft1766_3) or (EsuBft1188_3) or (EsuBft110_23) or (EsuBft1654_13) or (EsuBft2838_3) or (EsuBft1606_4) or (EsuBft44_39) or (EsuBft265_4) or (EsuBft2230_3) or (EsuBft351_15) or (EsuBft97_10) or (EsuBft1504_6) or (EsuBft3577_2) or (EsuBft2927_2) or (EsuBft1203_7) or (EsuBft1427_3) or (EsuBft112_10) or (EsuBft111_16) or (EsuBft3028_2) or (EsuBft537_11) or (EsuBft1188_5) or (EsuBft153_20) or (EsuBft32_59) or (EsuBft1702_5) or (EsuBft546_10) or (EsuBft2769_2) or (EsuBft1140_3) or (EsuBft2230_2) or (EsuBft1011_6) or (EsuBft717_13) or (EsuBft3099_2) or (EsuBft1160_5) or (EsuBft326_2) or (EsuBft188_13) or (EsuBft264_17) or (EsuBft974_13) or (EsuBft1049_3) or (EsuBft205_14) or (EsuBft3795_2) or (EsuBft1404_7) or (EsuBft1381_5) or (EsuBft731_5) or (EsuBft672_13) or (EsuBft1858_4) or (EsuBft448_8) or (EsuBft882_6) or (EsuBft1946_5) or (EsuBft227_25) or (EsuBft1958_8) or (EsuBft3184_3) or (EsuBft3590_2) or (EsuBft2519_4) or (EsuBft618_3) or (EsuBft1390_9) or (EsuBft1201_8) or (EsuBft312_9) or (EsuBft112_12) or (EsuBft878_8) or (EsuBft1264_4) or (EsuBft1885_5) or (EsuBft2205_3) or (EsuBft701_6) or (EsuBft624_10) or (EsuBft50_24) or (EsuBft1859_5) or (EsuBft5669_2) or (EsuBft2216_2) or (EsuBft707_2) or (EsuBft2254_5) or (EsuBft5518_2) or (EsuBft299_3) or (EsuBft2093_4) or (EsuBft1019_5) or (EsuBft1760_3) or (EsuBft970_3) or (EsuBft399_7) or (EsuBft281_7) or (EsuBft431_20) or (EsuBft722_3) or (EsuBft794_13) or (EsuBft564_8) or (EsuBft2687_5) or (EsuBft99_23) or (EsuBft1028_7) or (EsuBft2125_4) or (EsuBft1609_3) or (EsuBft1842_6) or (EsuBft1160_4) or (EsuBft1102_3) or (EsuBft199_3) or (EsuBft2494_2) or (EsuBft4100_2) or (EsuBft968_2) or (EsuBft402_14) or (EsuBft70_24) or (EsuBft770_12) or (EsuBft3212_2) or (EsuBft1683_3) or (EsuBft281_6) or (EsuBft2909_3) or (EsuBft580_15) or (EsuBft110_22) or (EsuBft2378_2) or (EsuBft3683_2) or (EsuBft940_8) or (EsuBft476_10) or (EsuBft554_2) or (EsuBft419_17) or (EsuBft602_9) or (EsuBft1553_7) or (EsuBft44_19) or (EsuBft974_12) or (EsuBft359_17) or (EsuBft2014_5) or (EsuBft888_9) or (EsuBft1418_8) or (EsuBft717_14) or (EsuBft1683_6) or (EsuBft746_8) or (EsuBft881_6) or (EsuBft3553_3) or (EsuBft110_25) or (EsuBft1683_5) or (EsuBft262_12) or (EsuBft888_10) or (EsuBft282_8) or (EsuBft1667_5) or (EsuBft715_8) or (EsuBft464_13) or (EsuBft1030_8) or (EsuBft428_2) or (EsuBft1191_9) or (EsuBft2693_2) or (EsuBft968_4) or (EsuBft50_19) or (EsuBft121_11) or (EsuBft528_3) or (EsuBft732_5) or (EsuBft3724_2) or (EsuBft604_6) or (EsuBft712_9) or (EsuBft1248_7) or (EsuBft350_10) or (EsuBft6566_2) or (EsuBft698_5) or (EsuBft3535_3) or (EsuBft452_11) or (EsuBft2289_4) or (EsuBft3074_3) or (EsuBft1705_2) or (EsuBft1683_7) or (EsuBft107_8) or (EsuBft1858_3) or (EsuBft114_5)

953. RXN-20620
   3 S-adenosyl-L-methionine + a [histone H3]-L-lysine-79 -> 3 S-adenosyl-L-homocysteine + a [histone H3] N6,N6,N6-trimethyl-L-lysine-79 + 3 H+  (cytosol)
   Genes: (EsuBft1238_4) or (EsuBft88_22 and EsuBft88_21) or (EsuBft150_4) or (EsuBft1207_3) or (EsuBft2007_5) or (EsuBft268_11) or (EsuBft225_8) or (EsuBft382_5) or (EsuBft867_9) or (EsuBft519_6) or (EsuBft382_7) or (EsuBft522_2) or (EsuBft319_15 and EsuBft319_14) or (EsuBft32_58) or (EsuBft321_10) or (EsuBft45_8) or (EsuBft793_7) or (EsuBft600_7) or (EsuBft151_14) or (EsuBft75_28) or (EsuBft280_24) or (EsuBft717_12) or (EsuBft608_5) or (EsuBft88_50) or (EsuBft205_22) or (EsuBft798_2) or (EsuBft1028_5) or (EsuBft517_6) or (EsuBft101_14) or (EsuBft1074_9) or (EsuBft431_7) or (EsuBft382_6) or (EsuBft1248_6) or (EsuBft1028_2) or (EsuBft455_7) or (EsuBft168_14) or (EsuBft5937_2 and EsuBft455_14) or (EsuBft2016_3) or (EsuBft357_15) or (EsuBft1689_2 and EsuBft1243_5 and EsuBft2127_3) or (EsuBft431_19) or (EsuBft3063_2) or (EsuBft867_10) or (EsuBft2689_4 and EsuBft406_2) or (EsuBft150_3 and EsuBft867_9) or (EsuBft79_14) or (EsuBft41_3) or (EsuBft168_15) or (EsuBft431_22) or (EsuBft867_10 and EsuBft150_3 and EsuBft867_9) or (EsuBft73_5) or (EsuBft131_10) or (EsuBft1340_5 and EsuBft2223_6) or (EsuBft102_19) or (EsuBft510_5) or (EsuBft80_27) or (EsuBft168_14 and EsuBft32_58) or (EsuBft218_5) or (EsuBft240_2 and EsuBft150_7 and EsuBft1436_8) or (EsuBft431_19 and EsuBft431_22) or (EsuBft716_3 and EsuBft60_19 and EsuBft5033_2 and EsuBft1799_6 and EsuBft773_8 and EsuBft218_16 and EsuBft1025_7 and EsuBft1144_2 and EsuBft326_5 and EsuBft280_8 and EsuBft3836_3 and EsuBft523_3 and EsuBft6333_2 and EsuBft1369_2 and EsuBft389_2 and EsuBft379_17 and EsuBft2605_2 and EsuBft851_2 and EsuBft350_3 and EsuBft3958_2 and EsuBft320_6 and EsuBft1451_7 and EsuBft635_13 and EsuBft44_6 and EsuBft707_5 and EsuBft1360_6 and EsuBft2367_4 and EsuBft1240_2) or (EsuBft1220_13 and EsuBft1394_8 and EsuBft144_14 and EsuBft218_18) or (EsuBft711_2 and EsuBft1579_6 and EsuBft2578_4) or (EsuBft1068_3) or (EsuBft265_2 and EsuBft415_25 and EsuBft198_3) or (EsuBft1695_5) or (EsuBft1341_2 and EsuBft1341_3) or (EsuBft1422_3 and EsuBft1642_7 and EsuBft804_2 and EsuBft2752_3 and EsuBft179_18 and EsuBft2409_2 and EsuBft265_3 and EsuBft237_19 and EsuBft5529_2 and EsuBft375_8 and EsuBft218_10 and EsuBft889_13 and EsuBft4351_2 and EsuBft4275_2 and EsuBft1958_7 and EsuBft996_9 and EsuBft803_12 and EsuBft1026_8 and EsuBft3630_3 and EsuBft3392_4 and EsuBft671_7 and EsuBft1297_13 and EsuBft1702_3 and EsuBft2290_3 and EsuBft2264_4 and EsuBft2378_3 and EsuBft533_3 and EsuBft3021_2 and EsuBft2182_3 and EsuBft657_10 and EsuBft4113_3 and EsuBft265_15 and EsuBft3723_2 and EsuBft326_7) or (EsuBft202_2) or (EsuBft59_30) or (EsuBft319_14) or (EsuBft150_3) or (EsuBft178_18 and EsuBft1863_5 and EsuBft2261_2 and EsuBft162_7 and EsuBft1249_14 and EsuBft904_9 and EsuBft961_8 and EsuBft552_8) or (EsuBft32_57) or (EsuBft857_5 and EsuBft857_6) or (EsuBft867_5) or (EsuBft431_19 and EsuBft431_22 and EsuBft431_7) or (EsuBft131_7) or (EsuBft654_17 and EsuBft402_15 and EsuBft57_17 and EsuBft334_4 and EsuBft1159_3 and EsuBft353_6 and EsuBft470_5 and EsuBft1359_3 and EsuBft2761_2 and EsuBft4194_2) or (EsuBft3475_4 and EsuBft1579_7 and EsuBft5661_2 and EsuBft1028_9 and EsuBft1048_6 and EsuBft1960_3 and EsuBft507_10 and EsuBft1869_5 and EsuBft1674_5 and EsuBft2625_3 and EsuBft3790_3 and EsuBft791_18 and EsuBft4930_2 and EsuBft813_11 and EsuBft1998_5 and EsuBft123_25 and EsuBft913_2 and EsuBft1787_4 and EsuBft3301_2 and EsuBft99_22 and EsuBft1248_8 and EsuBft751_7 and EsuBft2578_5 and EsuBft838_8 and EsuBft2569_3 and EsuBft120_17 and EsuBft2912_4 and EsuBft2956_2 and EsuBft152_13 and EsuBft135_5) or (EsuBft2172_5 and EsuBft504_3 and EsuBft749_7 and EsuBft1223_2 and EsuBft2127_7 and EsuBft371_6) or (EsuBft319_15) or (EsuBft88_21) or (EsuBft150_18) or (EsuBft510_6) or (EsuBft1389_5) or (EsuBft567_4) or (EsuBft1911_3) or (EsuBft110_24) or (EsuBft813_2) or (EsuBft1436_2) or (EsuBft178_19) or (EsuBft591_2) or (EsuBft1028_4) or (EsuBft149_4) or (EsuBft1683_2) or (EsuBft1160_6) or (EsuBft435_13) or (EsuBft1858_2) or (EsuBft2648_4) or (EsuBft281_8) or (EsuBft445_4) or (EsuBft150_16) or (EsuBft1683_4) or (EsuBft370_9) or (EsuBft1248_2) or (EsuBft1125_9) or (EsuBft613_3) or (EsuBft401_12) or (EsuBft1766_3) or (EsuBft110_23) or (EsuBft1654_13) or (EsuBft2838_3) or (EsuBft1606_4) or (EsuBft44_39) or (EsuBft265_4) or (EsuBft2230_3) or (EsuBft351_15) or (EsuBft97_10) or (EsuBft1504_6) or (EsuBft3577_2) or (EsuBft2927_2) or (EsuBft1203_7) or (EsuBft1427_3) or (EsuBft112_10) or (EsuBft111_16) or (EsuBft3028_2) or (EsuBft537_11) or (EsuBft153_20) or (EsuBft32_59) or (EsuBft1702_5) or (EsuBft546_10) or (EsuBft2769_2) or (EsuBft1140_3) or (EsuBft1011_6) or (EsuBft2230_2) or (EsuBft717_13) or (EsuBft3099_2) or (EsuBft1160_5) or (EsuBft326_2) or (EsuBft188_13) or (EsuBft264_17) or (EsuBft974_13) or (EsuBft1049_3) or (EsuBft205_14) or (EsuBft3795_2) or (EsuBft1404_7) or (EsuBft1381_5) or (EsuBft731_5) or (EsuBft672_13) or (EsuBft1858_4) or (EsuBft448_8) or (EsuBft882_6) or (EsuBft1946_5) or (EsuBft227_25) or (EsuBft1958_8) or (EsuBft3184_3) or (EsuBft3590_2) or (EsuBft2519_4) or (EsuBft618_3) or (EsuBft1390_9) or (EsuBft1201_8) or (EsuBft312_9) or (EsuBft112_12) or (EsuBft878_8) or (EsuBft1264_4) or (EsuBft1885_5) or (EsuBft2205_3) or (EsuBft701_6) or (EsuBft624_10) or (EsuBft50_24) or (EsuBft1859_5) or (EsuBft5669_2) or (EsuBft2216_2) or (EsuBft707_2) or (EsuBft2254_5) or (EsuBft5518_2) or (EsuBft299_3) or (EsuBft2093_4) or (EsuBft1019_5) or (EsuBft1760_3) or (EsuBft970_3) or (EsuBft399_7) or (EsuBft281_7) or (EsuBft431_20) or (EsuBft722_3) or (EsuBft794_13) or (EsuBft564_8) or (EsuBft2687_5) or (EsuBft99_23) or (EsuBft1028_7) or (EsuBft2125_4) or (EsuBft1609_3) or (EsuBft1842_6) or (EsuBft1160_4) or (EsuBft1102_3) or (EsuBft199_3) or (EsuBft2494_2) or (EsuBft4100_2) or (EsuBft968_2) or (EsuBft402_14) or (EsuBft70_24) or (EsuBft770_12) or (EsuBft3212_2) or (EsuBft1683_3) or (EsuBft281_6) or (EsuBft2909_3) or (EsuBft580_15) or (EsuBft110_22) or (EsuBft2378_2) or (EsuBft3683_2) or (EsuBft940_8) or (EsuBft476_10) or (EsuBft554_2) or (EsuBft419_17) or (EsuBft602_9) or (EsuBft1553_7) or (EsuBft44_19) or (EsuBft974_12) or (EsuBft359_17) or (EsuBft2014_5) or (EsuBft888_9) or (EsuBft1418_8) or (EsuBft717_14) or (EsuBft1683_6) or (EsuBft746_8) or (EsuBft881_6) or (EsuBft3553_3) or (EsuBft110_25) or (EsuBft1683_5) or (EsuBft262_12) or (EsuBft888_10) or (EsuBft282_8) or (EsuBft1667_5) or (EsuBft715_8) or (EsuBft464_13) or (EsuBft1030_8) or (EsuBft428_2) or (EsuBft1191_9) or (EsuBft2693_2) or (EsuBft968_4) or (EsuBft50_19) or (EsuBft121_11) or (EsuBft528_3) or (EsuBft732_5) or (EsuBft3724_2) or (EsuBft604_6) or (EsuBft712_9) or (EsuBft1248_7) or (EsuBft350_10) or (EsuBft6566_2) or (EsuBft3535_3) or (EsuBft698_5) or (EsuBft452_11) or (EsuBft2289_4) or (EsuBft3074_3) or (EsuBft1705_2) or (EsuBft1683_7) or (EsuBft107_8) or (EsuBft1858_3) or (EsuBft114_5)

954. protoheme IX farnesyltransferase (RXN-20645)
   protoheme + H2O + geranylgeranyl diphosphate -> ferroheme oP2 + diphosphate  (cytosol)
   Genes: EsuBft100_16

955. RXN-20648
   a phytosphingosine + ATP -> a phytosphingosine 1-phosphate + ADP + H+  (cytosol)
   Genes: (EsuBft692_14) or (EsuBft107_9)

956. 8-oxo-dGDP phosphatase (RXN-20669)
   H2O + 2-hydroxy-dADP -> 2-hydroxy-dAMP + phosphate + H+  (cytosol)
   Genes: (EsuBft576_3) or (EsuBft1539_5) or (EsuBft2262_2) or (EsuBft3283_2) or (EsuBft2262_3)

957. RXN-20687
   a reduced glutaredoxin + an organic hydroperoxide -> an oxidized glutaredoxin + H2O + an alcohol  (cytosol)
   Genes: (EsuBft1056_8) or (EsuBft49_2) or (EsuBft2102_3) or (EsuBft449_3) or (EsuBft1191_7) or (EsuBft95_21) or (EsuBft1594_4 and EsuBft1056_8) or (EsuBft1594_4) or (EsuBft449_3 and EsuBft1594_4 and EsuBft1056_8) or (EsuBft428_14) or (EsuBft92_17) or (EsuBft128_8) or (EsuBft51_36) or (EsuBft51_35) or (EsuBft618_4)

958. RXN-20690
   a [lipoyl-carrier protein]-N6-[(R)-dihydrolipoyl]-L-lysine + an organic hydroperoxide -> a [lipoyl-carrier protein]-N6-[(R)-lipoyl]-L-lysine + H2O + an alcohol  (cytosol)
   Genes: (EsuBft49_2) or (EsuBft449_3) or (EsuBft1056_8) or (EsuBft1594_4) or (EsuBft2102_3) or (EsuBft128_8) or (EsuBft95_21) or (EsuBft1191_7) or (EsuBft1594_4 and EsuBft1056_8) or (EsuBft449_3 and EsuBft1594_4 and EsuBft1056_8) or (EsuBft428_14) or (EsuBft92_17) or (EsuBft51_36) or (EsuBft51_35) or (EsuBft618_4)

959. RXN-20738
   4-nitrophenyl butanoate + H2O -> 4-nitrophenol + butanoate + 2 H+  (cytosol)
   Genes: EsuBft396_9

960. RXN-20739
   4-nitrophenyl palmitate + H2O -> 4-nitrophenol + palmitate + 2 H+  (cytosol)
   Genes: EsuBft396_9

961. aryl-ester hydrolase (RXN-20743)
   phenyl acetate + H2O -> phenol + acetate + H+  (cytosol)
   Genes: EsuBft396_9

962. RXN-20768
   2 a siderophore-bound Fe(III) + NADH + H+ -> 2 a siderophore + NAD+ + 2 Fe2+  (cytosol)
   Genes: (EsuBft1017_5) or (EsuBft306_13) or (EsuBft1110_3) or (EsuBft570_9) or (EsuBft33_16) or (EsuBft33_15) or (EsuBft1222_2)

963. RXN-20868
   ATP [cytosol] + an oligomycin [cytosol] + H2O [cytosol] -> ADP [cytosol] + phosphate [cytosol] + an oligomycin [extracellular]
   Genes: (EsuBft1220_3 and EsuBft1912_3) or (EsuBft941_9 and EsuBft941_11) or (EsuBft489_2) or (EsuBft1220_2 and EsuBft1912_4 and EsuBft1030_6) or (EsuBft941_9) or (EsuBft44_30) or (EsuBft44_29) or (EsuBft1220_4) or (EsuBft1220_6) or (EsuBft1220_5)

964. beta-lactamase (RXN-20894)
   ampicillin + H2O -> (4S)-2-[(S)-[(2R)-2-amino-2-phenylacetamido](carboxylato)methyl]-5,5-dimethyl-1,3-thiazolidine-4-carboxylate + H+  (cytosol)
   Genes: (EsuBft3385_2) or (EsuBft2824_2) or (EsuBft3675_2) or (EsuBft5979_2)

965. 2,4-dienoyl-CoA reductase (NADPH) (RXN-20994)
   a (2E,4E)-2,4-dienoyl-CoA + NADPH + H+ -> a (2E)-2-enoyl-CoA + NADP+  (cytosol)
   Genes: (EsuBft298_12) or (EsuBft1179_13) or (EsuBft363_13)

966. trans-Hexadec-2-enoyl-CoA reductase (TRANSENOYLCOARED-RXN)
   a (2E)-2-enoyl-CoA + NADPH + H+ -> a 2,3,4-saturated fatty acyl CoA + NADP+  (cytosol)
   Genes: (EsuBft343_19) or (EsuBft317_5) or (EsuBft298_12) or (EsuBft317_4) or (EsuBft317_6) or (EsuBft343_18) or (EsuBft343_20)

967. RXN-20995
   a (2E,4Z)-2,4-dienoyl-CoA + NADPH + H+ -> a (2E)-2-enoyl-CoA + NADP+  (cytosol)
   Genes: (EsuBft298_12) or (EsuBft1179_13) or (EsuBft363_13)

968. RXN-21136
   prostaglandin H2 + NADPH + H+ -> prostaglandin F2α + NADP+  (cytosol)
   Genes: EsuBft60_28

969. RXN-21219
   bleomycin B2 + H2O -> deamido-bleomycin B2 + ammonium  (cytosol)
   Genes: EsuBft346_10

970. RXN-21220
   bleomycin A2 + H2O -> deamido-bleomycin A2 + ammonium  (cytosol)
   Genes: EsuBft346_10

971. RXN-21226
   glycolyl-CoA + L-carnitine <-> O-glycolyl-L-carnitine + CoA  (cytosol)
   Genes: (EsuBft834_11) or (EsuBft249_7) or (EsuBft1235_3)

972. RXN-21230
   a 6,7-dihydropteridine -> a 7,8-dihydropteridine  (cytosol)

973. RXN-21266
   a purine base lesion in DNA + H2O -> 4-oxo-2-pentenal + a modified nucleobase + a [DNA]-nucleotide-3'-phosphate + a 5'-phospho-[DNA]  (cytosol)
   Genes: (EsuBft1182_10) or (EsuBft1614_2)

974. chlorophyllide a oxygenase [overall] (RXN-21287)
   chlorophyllide a2 + 2 dioxygen + 2 NADPH + 2 H+ -> chlorophyllide b2 + 3 H2O + 2 NADP+  (cytosol)
   Genes: (EsuBft40_21) or (EsuBft384_14 and EsuBft1760_4) or (EsuBft1330_6) or (EsuBft451_6) or (EsuBft573_5) or (EsuBft3003_3) or (EsuBft3345_4) or (EsuBft1882_2) or (EsuBft3345_2) or (EsuBft3003_2) or (EsuBft42_25) or (EsuBft1882_3) or (EsuBft3003_4) or (EsuBft42_26) or (EsuBft1330_7) or (EsuBft384_15)

975. RXN-21415
   menaquinone-9 [cytosol] + 5 H+ [cytosol] + NADH [cytosol] -> 4 H+ [extracellular] + menaquinol-9 [cytosol] + NAD+ [cytosol]
   Genes: (EsuBft63_16) or (EsuBft47_6) or (EsuBft2114_2) or (EsuBft1202_5) or (EsuBft1123_5) or (EsuBft1300_2) or (EsuBft1738_5) or (EsuBft581_12) or (EsuBft76_8) or (EsuBft445_14) or (EsuBft250_4) or (EsuBft237_12) or (EsuBft1022_6) or (EsuBft133_5) or (EsuBft186_17) or (EsuBft526_12) or (EsuBft1301_3) or (EsuBft409_8) or (EsuBft1428_4) or (EsuBft229_17) or (EsuBft116_29) or (EsuBft2350_4) or (EsuBft237_13) or (EsuBft846_10) or (EsuBft387_10) or (EsuBft237_11) or (EsuBft237_11 and EsuBft237_13) or (EsuBft237_10) or (EsuBft76_12) or (EsuBft1517_3) or (EsuBft1502_9) or (EsuBft1517_7) or (EsuBft76_14) or (EsuBft76_9) or (EsuBft1301_4) or (EsuBft1300_4) or (EsuBft47_8) or (EsuBft846_12) or (EsuBft76_15) or (EsuBft1517_2) or (EsuBft3079_2) or (EsuBft2328_2) or (EsuBft1517_4) or (EsuBft2328_3) or (EsuBft1022_7) or (EsuBft1517_6) or (EsuBft207_12) or (EsuBft846_11) or (EsuBft76_10) or (EsuBft47_7) or (EsuBft1502_7) or (EsuBft1517_5) or (EsuBft1300_3) or (EsuBft2572_2) or (EsuBft846_13) or (EsuBft76_13) or (EsuBft76_11) or (EsuBft2572_3) or (EsuBft1502_8)

976. RXN-21417
   glutaramate + H2O -> glutarate + ammonium  (cytosol)
   Genes: (EsuBft94_7) or (EsuBft1342_6) or (EsuBft87_26) or (EsuBft67_7)

977. RXN-21432
   N-acetyl-β-D-glucosaminyl-(1 → 4)-N-acetyl-β-D-muramate + H2O -> N-acetyl-β-D-glucosamine + N-acetyl-D-muramate  (cytosol)
   Genes: (EsuBft627_10) or (EsuBft627_11)

978. RXN-21546
   menaquinone-9 + NADH + H+ -> menaquinol-9 + NAD+  (cytosol)
   Genes: (EsuBft1428_4) or (EsuBft1022_6) or (EsuBft1502_7) or (EsuBft2114_2) or (EsuBft387_10)

979. RXN-21756
   a (3S)-3-hydroxy-2-methylacyl-CoA + NAD+ -> a 2-methyl-3-oxoacyl-CoA + NADH + H+  (cytosol)
   Genes: EsuBft925_7

980. RXN-21816
   α-L-fucopyranosyl-(1→6)-D-galactopyranose + H2O -> L-fucopyranose + Galactose  (cytosol)
   Genes: (EsuBft248_2) or (EsuBft248_3)

981. polynucleotide 5'-phosphatase (RXN-21861)
   a 5'-phospho-[polynucleotide] + H2O -> a polynucleotide + phosphate  (cytosol)
   Genes: (EsuBft49_20) or (EsuBft49_22) or (EsuBft49_21) or (EsuBft49_19)

982. RXN-21987
   angiotensin-2 + H2O -> angiotensin-3 + L-aspartate  (cytosol)
   Genes: (EsuBft422_12) or (EsuBft688_2)

983. 2-(2'-methylthio)ethylmalate hydroxymutase (RXN-2203)
   2-[(2'-methylsulfanyl)ethyl]malate -> 3-[(2'-methylsulfanyl)ethyl]malate  (cytosol)
   Genes: EsuBft1403_7

984. rxn05129 (RXN-22061)
   Nω-phosphocreatine -> creatinine + phosphate  (cytosol)

985. RXN-22062
   Nω-phosphocreatine -> creatinine phosphate + H2O  (cytosol)

986. RXN-22063
   creatinine phosphate + H2O -> creatinine + phosphate  (cytosol)

987. RXN-22065
   GDP-α-D-glucose + α-D-mannose 1-phosphate -> α-D-glucopyranose 1-phosphate + GDP-α-D-mannose  (cytosol)
   Genes: (EsuBft122_4) or (EsuBft1233_6)

988. RXN-22185
   arachidonoyl-CoA + L-carnitine -> CoA + O-arachidonyl-L-carnitine  (cytosol)
   Genes: (EsuBft491_10) or (EsuBft379_7) or (EsuBft465_5)

989. rxn03368 (RXN-22218)
   3-oxopropanoyl-CoA + NADPH + H+ -> 3-hydroxypropanoyl-CoA + NADP+  (cytosol)
   Genes: EsuBft637_5

990. RXN-22287
   hydrosulfide <-> H+ + S2-  (cytosol)

991. RXN-22316
   arsenite <-> arsenite2- + H+  (cytosol)

992. RXN-22317
   arsenite2- <-> arsenite3- + H+  (cytosol)

993. RXN-22328
   antimonous acid <-> antimonite + 3 H+  (cytosol)

994. RXN-22342
   indoxyl sulfate + hydrogen bromide + hydrogen peroxide -> 6-bromoindoxyl sulfate + 2 H2O  (cytosol)
   Genes: EsuBft1336_6

995. RXN-22348
   methylarsonic acid <-> methylarsonate + H+  (cytosol)

996. RXN-22349
   dimethylarsinic acid <-> cacodylate + H+  (cytosol)

997. RXN-22383
   ATP [cytosol] + a penicillin [cytosol] + H2O [cytosol] -> ADP [cytosol] + a penicillin [extracellular] + phosphate [cytosol] + H+ [cytosol]
   Genes: (EsuBft1220_3 and EsuBft1912_3) or (EsuBft941_9 and EsuBft941_11) or (EsuBft489_2) or (EsuBft1220_2 and EsuBft1912_4 and EsuBft1030_6) or (EsuBft941_9) or (EsuBft44_30) or (EsuBft44_29) or (EsuBft1220_4) or (EsuBft1220_6) or (EsuBft1220_5)

998. RXN-22384
   ATP [cytosol] + a macrolide antibiotic [cytosol] + H2O [cytosol] -> ADP [cytosol] + a macrolide antibiotic [extracellular] + phosphate [cytosol] + H+ [cytosol]
   Genes: (EsuBft1220_3 and EsuBft1912_3) or (EsuBft941_9 and EsuBft941_11) or (EsuBft489_2) or (EsuBft1220_2 and EsuBft1912_4 and EsuBft1030_6) or (EsuBft941_9) or (EsuBft44_30) or (EsuBft44_29) or (EsuBft1220_4) or (EsuBft1220_6) or (EsuBft1220_5)

999. RXN-22388
   dihydrogen phosphate <-> phosphate + H+  (cytosol)

1000. RXN-22389
   ATP [cytosol] + antimonous acid [cytosol] + H2O [cytosol] -> ADP [cytosol] + phosphate [cytosol] + antimonous acid [extracellular] + H+ [cytosol]
   Genes: (EsuBft680_11) or (EsuBft583_3)

1001. L-amino-acid oxidase (RXN-22500)
   (2S)-2-amino-4-pentenoate + H2O + dioxygen -> 2-oxopent-4-enoate + ammonium + hydrogen peroxide  (cytosol)
   Genes: (EsuBft45_39) or (EsuBft45_40) or (EsuBft344_11)

1002. RXN-22516
   hydroxyacetone + NADPH + H+ -> (S)-propane-1,2-diol + NADP+  (cytosol)
   Genes: EsuBft40_4

1003. RXN-22591
   a peptidoglycan + H2O -> a peptidoglycan with N-acetyl-β-D-glucosamine at the reducing end + a peptidoglycan with N-acetylmuramoyl-pentapeptide at the non-reducing end  (cytosol)
   Genes: (EsuBft627_10) or (EsuBft627_11)

1004. phospho-N-acetylmuramoyl-pentapeptide-transferase (RXN-22610)
   UDP-N-acetyl-α-D-muramoyl-L-alanyl-γ-D-glutamyl-meso-2,6-diaminopimeloyl-D-alanyl-D-lactate + di-trans,octa-cis-undecaprenyl phosphate -> Und-PP-Mur2Ac-L-Ala-γ-D-Glu-DAP-D-Ala-D-Lac + UMP  (cytosol)
   Genes: (EsuBft510_12) or (EsuBft5640_3) or (EsuBft1114_2) or (EsuBft1790_2) or (EsuBft510_14) or (EsuBft1790_3) or (EsuBft510_13) or (EsuBft1114_3) or (EsuBft5640_2)

1005. RXN-22612
   a peptidoglycan (L. plantarum) + H2O -> a peptidoglycan with N-acetyl-β-D-glucosamine at the reducing end (L. plantarum) + a peptidoglycan with N-acetylmuramoyl-pentadepsipeptide at the non-reducing end (L. plantarum)  (cytosol)
   Genes: (EsuBft627_10) or (EsuBft627_11)

1006. RXN-22671
   a (2E)-unsaturated fatty acid + a soluble [acyl-carrier protein] + ATP -> diphosphate + a (2E)-unsaturated fatty acyl-[acp] + AMP  (cytosol)
   Genes: predicted_Ecto_sp2_M_contig15954_3841_1_vs_scaffold56

1007. RXN-22676
   a (3R)-3-isocyanyl-fatty acid + a soluble [acyl-carrier protein] + ATP -> a (3R)-3-isocyanyl-fatty acyl-[acp] + AMP + diphosphate  (cytosol)
   Genes: predicted_Ecto_sp2_M_contig15954_3841_1_vs_scaffold56

1008. dihydrofolate reductase (RXN-22709)
   folate + NADPH + H+ -> 7,8-dihydrofolate monoglutamate + NADP+  (cytosol)
   Genes: (EsuBft307_10) or (EsuBft357_11) or (EsuBft892_3)

1009. dihydrofolate reductase (RXN-19329)
   7,8-dihydrofolate monoglutamate + NADPH + H+ -> 5,6,7,8-tetrahydrofolate + NADP+  (cytosol)
   Genes: (EsuBft357_11) or (EsuBft892_3) or (EsuBft307_10)

1010. RXN-22715
   D-erythrose 4-phosphate <-> D-threose 4-phosphate  (cytosol)
   Genes: (EsuBft1869_6) or (EsuBft48_9) or (EsuBft297_8)

1011. RXN-22773
   prenyl phosphate + ATP -> prenyl diphosphate + ADP  (cytosol)
   Genes: EsuBft1740_4

1012. RXN-22860
   6-deoxo-28-norcathasterone + dioxygen + a reduced [NADPH-hemoprotein reductase] -> 6-deoxo-28-norteasterone + H2O + an oxidized [NADPH-hemoprotein reductase]  (cytosol)
   Genes: predicted_P_littoralis_Contig197_39_3_vs_scaffold87

1013. RXN-22865
   28-norcathasterone + dioxygen + a reduced [NADPH-hemoprotein reductase] -> 28-norteasterone + H2O + an oxidized [NADPH-hemoprotein reductase]  (cytosol)
   Genes: predicted_P_littoralis_Contig197_39_3_vs_scaffold87

1014. RXN-22895
   β-D-glucosyl-N-hexadecanoylsphingosine + H2O -> N-hexadecanoylsphingosine + D-glucopyranose  (cytosol)
   Genes: EsuBft363_12

1015. RXN-22897
   β-D-glucosyl-(1↔1')-N-hexadecanoylsphinganine + H2O -> N-(hexadecanoyl)-sphinganine + Galactose  (cytosol)
   Genes: EsuBft363_12

1016. RXN-22909
   S-adenosyl-L-methionine + a pseudouridine in rRNA -> S-adenosyl-L-homocysteine + an N1-methyl-pseudouridine in rRNA + H+  (cytosol)
   Genes: (predicted_Ecto_sp2_M_contig1558_3643_1_vs_scaffold334) or (predicted_S_promiscuus_M_contig38_11607_1_vs_scaffold334) or (predicted_Ecto_sp5_F_contig2009_5024_1_vs_scaffold334) or (predicted_Ecto_sp6_S_contig50_13482_1_vs_scaffold334) or (predicted_A_nodosum_M_contig129_31_1_vs_scaffold334) or (predicted_S_firma_M_contig656_16821_1_vs_scaffold334) or (predicted_S_fusiforme_g6662_t1_vs_scaffold334) or (predicted_P_littoralis_Contig718_10_2_vs_scaffold334) or (predicted_UNPIN2387CG0010_vs_scaffold334) or (predicted_D_herbacea_M_contig95_15986_1_vs_scaffold334) or (predicted_P_lacustris_contig198_5620_1_vs_scaffold334) or (predicted_UNPIN1039CG0050_vs_scaffold334) or (predicted_SJ19583_vs_scaffold334) or (predicted_F_serratus_M_contig561_15928_1_vs_scaffold334) or (predicted_H_canaliculatus_M_contigs274_2_1_vs_scaffold334) or (predicted_M_clavaeformis_F_contig449_13529_1_vs_scaffold334) or (predicted_C_linearis_contig56_12635_1_vs_scaffold334) or (predicted_Ec_25_000590_1_vs_scaffold334) or (predicted_E_fasciculatus_M_contig144_3585_1_vs_scaffold334) or (predicted_E_crouaniorum_2c_M_contig13_2531_1_vs_scaffold334) or (predicted_E_siliculosus_1a_M_contig167_4486_1_vs_scaffold334)

1017. RXN-22913
   2-dehydropantoate + NADH + H+ -> (S)-pantoate + NAD+  (cytosol)
   Genes: (EsuBft902_5) or (EsuBft136_10) or (EsuBft1385_5) or (EsuBft356_2)

1018. RXN-22920
   S-geranylgeranyl-L-cysteine + dioxygen + H2O -> geranylgeranal + L-cysteine + hydrogen peroxide  (cytosol)
   Genes: EsuBft1088_4

1019. GGTase-I (RXN-3701)
   geranylgeranyl diphosphate + a protein that ends with a CaaL sequence -> a geranylgeranylated protein that ends with a CaaL sequence + diphosphate  (cytosol)
   Genes: (EsuBft1298_3) or (EsuBft1298_2) or (EsuBft4459_2) or (EsuBft3662_2) or (EsuBft1298_5) or (EsuBft1298_4) or (EsuBft1244_6)

1020. UDP-L-rhamnose synthase (RXN-5482)
   UDP-α-D-glucose + NADPH + H+ -> UDP-β-L-rhamnose + NADP+ + H2O  (cytosol)
   Genes: (EsuBft1218_11) or (EsuBft515_10) or (EsuBft515_9)

1021. pheophorbide-a,NADPH:oxygen oxidoreductase (biladiene-forming) (RXN-7740)
   dioxygen + 2 a reduced ferredoxin [iron-sulfur] cluster + pheophorbide a + 2 H+ -> red chlorophyll catabolite + 2 an oxidized ferredoxin [iron-sulfur] cluster  (cytosol)
   Genes: (EsuBft384_14) or (EsuBft40_21) or (EsuBft1330_6) or (EsuBft1330_6 and EsuBft42_25) or (EsuBft42_25) or (EsuBft1760_4) or (EsuBft384_14 and EsuBft1760_4) or (EsuBft384_7) or (EsuBft40_21 and EsuBft384_14 and EsuBft384_7 and EsuBft1760_4)

1022. (6R)-6-(L-erythro-1,2-dihydroxypropyl)-5,6,7,8-tetrahydro-4a-hydroxypterin hydro-lyase [(6R)-6-(L-erythro-1,2-dihydroxypropyl)-7,8-dihydro-6H-pterin-forming] (RXN-7908)
   4a-hydroxy-L-erythro-5,6,7,8-tetrahydrobiopterin -> (6R)-L-erythro-6,7-dihydrobiopterin + H2O  (cytosol)
   Genes: (EsuBft205_5) or (EsuBft2357_2) or (EsuBft227_22) or (EsuBft205_7) or (EsuBft205_6)

1023. RXN-21000
   (6R)-L-erythro-6,7-dihydrobiopterin -> L-erythro-7,8-dihydrobiopterin  (cytosol)

1024. RXN-7919
   H2O + S-(2-hydroxyacyl)glutathione -> glutathione + a 2-hydroxy carboxylate + H+  (cytosol)
   Genes: (EsuBft1658_4) or (EsuBft207_25) or (EsuBft757_10)

1025. Phosphoethanolamine phosphohydrolase (RXN-7948)
   O-phosphoethanolamine + H2O -> phosphate + ethanolamine  (cytosol)
   Genes: EsuBft433_4

1026. 9-cis-epoxycarotenoid 11,12-dioxygenase (RXN-7973)
   a 9-cis-epoxycarotenoid + dioxygen -> 2-cis,4-trans-xanthoxin + a 12'-apo-carotenal  (cytosol)
   Genes: (EsuBft384_2) or (EsuBft384_6) or (EsuBft384_5 and EsuBft384_6 and EsuBft384_2)

1027. 9-cis-Violaxanthin:9-cis-epoxycarotenoid dioxygenase (RXN-7974)
   9-cis-violaxanthin + dioxygen -> 2-cis,4-trans-xanthoxin + (3S,5R,6S)-5,6-epoxy-3-hydroxy-5,6-dihydro-12'-apo-β-caroten-12'-al  (cytosol)
   Genes: (EsuBft384_6) or (EsuBft384_2) or (EsuBft384_5 and EsuBft384_6 and EsuBft384_2)

1028. histidinol dehydrogenase (RXN-8001)
   histidinol + 2 NAD+ + H2O -> L-histidine + 2 NADH + 3 H+  (cytosol)
   Genes: (EsuBft846_5 and EsuBft846_4) or (EsuBft293_19)

1029. rxn11625 (RXN-8038)
   all-trans neurosporene -> β-zeacarotene  (cytosol)
   Genes: EsuBft148_29

1030. rxn07646 (RXN-19150)
   β-zeacarotene -> 7,8-dihydro-β-carotene  (cytosol)
   Genes: EsuBft148_29

1031. rxn04769 (RXN-8040)
   all-trans neurosporene -> α-zeacarotene  (cytosol)
   Genes: EsuBft148_29

1032. D-alanine:oxygen oxidoreductase (deaminating) (RXN-8672)
   D-alanine + H2O + dioxygen -> pyruvate + ammonium + hydrogen peroxide  (cytosol)
   Genes: EsuBft96_9

1033. sarcosine:oxygen oxidoreductase (deaminating) (RXN-8673)
   sarcosine + H2O + dioxygen -> glyoxylate + methylamine + hydrogen peroxide  (cytosol)
   Genes: EsuBft96_9

1034. N-ethylglycine:oxygen oxidoreductase (deaminating) (RXN-8674)
   N-ethylglycine + H2O + dioxygen + H+ -> glyoxylate + ethylamine + hydrogen peroxide  (cytosol)
   Genes: EsuBft96_9

1035. rxn11742 (RXN-8853)
   (6R)-6-pyruvoyl-5,6,7,8-tetrahydropterin + 2 NADPH + 2 H+ -> (6R)-L-erythro-5,6,7,8-tetrahydrobiopterin + 2 NADP+  (cytosol)
   Genes: (predicted_Ec_01_000220_1_vs_scaffold217) or (predicted_H_elongata_contig51797_12456_1_vs_scaffold217) or (predicted_P_fluviatile_contig2_3742_1_vs_scaffold217) or (predicted_C_linearis_contig76_15236_1_vs_scaffold217) or (predicted_C_okamuranus_09100_vs_scaffold217) or (predicted_Ec_01_000220_2_vs_scaffold217) or (predicted_M_pyrifera_M_contig5330_13776_1_vs_scaffold217) or (predicted_Ecto_sp3_F_contig1554_3846_1_vs_scaffold217) or (predicted_M_clavaeformis_F_contig1350_2777_1_vs_scaffold217) or (predicted_S_polyschides_M_contig2874_9681_1_vs_scaffold217) or (predicted_F_serratus_M_contig5119_15032_1_vs_scaffold217) or (predicted_E_siliculosus_1a_M_contig10_544_1_vs_scaffold217) or (predicted_Ecto_sp9_F_contig407_10493_1_vs_scaffold217) or (predicted_Ecto_sp12_S_contig12561_3448_1_vs_scaffold217) or (predicted_F_serratus_M_contig1014_243_1_vs_scaffold217) or (predicted_A_nodosum_M_contig4_172_1_vs_scaffold217) or (predicted_S_latissima_F_contig49_12390_1_vs_scaffold217) or (predicted_S_promiscuus_M_contig36_11049_1_vs_scaffold217) or (predicted_Ecto_sp6_S_contig61_14917_1_vs_scaffold217) or (predicted_Ecto_sp8_S_contig123_2599_1_vs_scaffold217) or (predicted_Ecto_sp2_M_contig566_12321_1_vs_scaffold217) or (predicted_Ecto_sp12_S_contig11341_1873_1_vs_scaffold217) or (predicted_E_crouaniorum_2c_M_contig42_12721_1_vs_scaffold217) or (predicted_S_dermatodea_contig3400_9244_1_vs_scaffold217) or (predicted_Ecto_sp1_M_contig365_9673_1_vs_scaffold217) or (predicted_F_serratus_M_contig1014_245_1_vs_scaffold217) or (predicted_E_fasciculatus_M_contig19_5798_1_vs_scaffold217) or (predicted_UNPIN0327CG0050_vs_scaffold217) or (predicted_L_elsbetiae_contig2256_6947_1_vs_scaffold217)

1036. (1->4)-alpha-D-glucan:(1->4)-alpha-D-glucan 4-alpha-D-glycosyltransferase (RXN-9023)
   an α-limit dextrin <-> a α-limit dextrin with short branches  (cytosol)
   Genes: (EsuBft839_7) or (EsuBft839_5 and EsuBft839_7) or (EsuBft839_5)

1037. amylo-1,6-glucosidase (3.2.1.33-RXN)
   a α-limit dextrin with short branches + H2O -> a debranched α-limit dextrin + D-glucopyranose  (cytosol)
   Genes: (EsuBft839_7) or (EsuBft839_5) or (EsuBft839_5 and EsuBft839_7)

1038. 1-dodecanol-O-arachinoyltransferase (RXN-9356)
   arachidoyl-CoA + dodecan-1-ol <-> dodecyl icosanoate + CoA  (cytosol)
   Genes: (EsuBft802_7) or (EsuBft651_6 and EsuBft1138_2 and EsuBft651_5 and EsuBft928_4) or (EsuBft928_4) or (EsuBft651_6 and EsuBft651_5) or (EsuBft413_10)

1039. MLH (RXN-9393)
   a 4-isopropenyl-7-methyloxepan-2-one + H2O -> a 6-hydroxy-3-isopropenylheptanoate + H+  (cytosol)
   Genes: EsuBft916_2

1040. RXN-9443
   a 6-isopropenyl-3-methyloxepan-2-one + H2O -> a 6-hydroxy-5-isopropenyl-2-methylhexanoate + H+  (cytosol)
   Genes: EsuBft916_2

1041. primary amine oxidase (RXN-9597)
   a primary amine + H2O + dioxygen + H+ -> an aldehyde + ammonium + hydrogen peroxide  (cytosol)
   Genes: (EsuBft757_5) or (EsuBft420_4) or (EsuBft542_10) or (EsuBft1442_5) or (EsuBft127_23) or (EsuBft3074_2) or (EsuBft3500_3) or (EsuBft542_11) or (EsuBft3500_2) or (EsuBft2694_2) or (EsuBft2694_3) or (EsuBft3500_4)

1042. RXN-9599
   a diamine + H2O + dioxygen -> a monoamine + ammonium + hydrogen peroxide  (cytosol)
   Genes: (EsuBft3074_2) or (EsuBft3500_3) or (EsuBft542_11) or (EsuBft542_10) or (EsuBft3500_2) or (EsuBft2694_2) or (EsuBft2694_3) or (EsuBft3500_4)